Fatty acid beta-oxidation in Nitrincola nitratireducens

Class: Lipid metabolism. Proteins placed by automatic annotation (unreviewed entries).

Member: 3-hydroxyacyl-CoA dehydrogenase (EC 1.1.1.35). Genes: fadB (D791_03493, W9UQY3)
  a (3S)-3-hydroxyacyl-CoA + NAD(+) = a 3-oxoacyl-CoA + NADH + H(+) [RHEA:22432]
